A KEGG organism pathway
Organism: Basfia succiniciproducens (Prokaryotes > Bacteria > other Gammaproteobacteria > Basfia)
Projected from a reference pathway through KEGG orthologs, so not all of it need apply to this organism.

## Reactions
- 1D-myo-Inositol 3-phosphate => myo-Inositol. 1D-myo-Inositol 3-phosphate + H2O <=> myo-Inositol + Orthophosphate (R01187, EC 3.1.3.25). Catalysed by myo-inositol-1(or 4)-monophosphatase: A4G13_05965.
- Inositol 1-phosphate => myo-Inositol. Inositol 1-phosphate + H2O <=> myo-Inositol + Orthophosphate (R01185, EC 3.1.3.25). Catalysed by myo-inositol-1(or 4)-monophosphatase: A4G13_05965.
- Glycerone phosphate => D-Glyceraldehyde 3-phosphate. D-Glyceraldehyde 3-phosphate <=> Glycerone phosphate (R01015, EC 5.3.1.1). Catalysed by triosephosphate isomerase (TIM): A4G13_02925, A4G13_10045.
- myo-Inositol 4-phosphate => myo-Inositol. myo-Inositol 4-phosphate + H2O <=> myo-Inositol + Orthophosphate (R01186, EC 3.1.3.25). Catalysed by myo-inositol-1(or 4)-monophosphatase: A4G13_05965.
- scyllo-Inositol <=> 2,4,6/3,5-Pentahydroxycyclohexanone. scyllo-Inositol + NADP+ <=> 2,4,6/3,5-Pentahydroxycyclohexanone + NADPH + H+ (R09954, EC 1.1.1.-). Catalysed by scyllo-inositol 2-dehydrogenase (NADP+): A4G13_04530, A4G13_04645.

Name of this pathway: Inositol phosphate metabolism - Basfia succiniciproducens
KEGG pathway bsun00562
Class: Metabolism > Carbohydrate metabolism
